# RNA processing > RNA 3'-end processing > snRNA maturation > DSP snRNA processing complex > nuclease component CPSF73-I

Organism: Oryza sativa ssp. japonica
Source: MapMan bin assignment (PLAZA 5.0)

Genes assigned to this bin (1):
- LOC4334816 (cleavage and polyadenylation specificity factor subunit 3-I)

Identifier: 16.3.2.1.5
Parent bin: RNA processing > RNA 3'-end processing > snRNA maturation > DSP snRNA processing complex
